Lagging strand synthesis

Organism: Manihot esculenta
Source: Plant Reactome R-MES-9675885

Inferred computationally, by protein orthology, from the curated rice pathway; names of forms and residue numbers follow that pathway's proteins.

Part of: DNA strand Elongation

Steps in order:

Step 1. Formation of Okazaki fragments
Inputs: Processive complex
Outputs: Processive complex:Okazaki fragment
Takes place in: nucleoplasm
Catalyst: DNA polymerase delta tetramer, DNA-directed DNA polymerase activity (EC 2.7.7.7)
Where:
  Processive complex = complex of DNA polymerase delta tetramer, RNA primer:DNA primer:origin duplex:PCNA homotrimer
  DNA polymerase delta tetramer = complex of LOC110628780, LOC110620346, LOC110610409, Ghost homologue of POLD4
  RNA primer:DNA primer:origin duplex:PCNA homotrimer = complex of RNA primer:origin duplex:DNA primer, PCNA homotrimer
  RNA primer:origin duplex:DNA primer = complex of DNA primer, RNA primer:origin duplex:DNA polymerase alpha:primase complex
  RNA primer:origin duplex:DNA polymerase alpha:primase complex = complex of RNA primer, origin of replication, DNA polymerase alpha:primase
  DNA polymerase alpha:primase = complex of LOC110629147, LOC110628104, Homologues of POLA3, Ghost homologue of POLA4
  Homologues of POLA3 = any of LOC110630515, LOC110627418
  PCNA homotrimer = complex of 3 Homologues of PCNA
  Homologues of PCNA = any of Manes.02G123000.v8.1, LOC110620030
  Processive complex:Okazaki fragment = complex of Processive complex, Okazaki fragment
Follows, from another pathway: Formation of Processive complex (in Leading strand synthesis)
Followed by: step 2

Step 2. Formation of Flap intermediate
Inputs: Processive complex:Okazaki fragment
Outputs: Processive complex:Okazaki fragment:Flap
Takes place in: nucleoplasm
Where:
  Processive complex:Okazaki fragment:Flap = complex of Processive complex:Okazaki fragment, Flap
Followed by: step 3

Step 3. Binding of RPA to the Flap
Inputs: RPA-C + Processive complex:Okazaki fragment:Flap
Outputs: Processive complex:Okazaki fragment:Flap:RPA heterotrimer
Takes place in: nucleoplasm
Where:
  RPA-C = complex of LOC110622408, Ghost homologue of RPA1C, LOC110610963
  Processive complex:Okazaki fragment:Flap:RPA heterotrimer = complex of Processive complex:Okazaki fragment:Flap, RPA-C

Members (11): LOC110610409, LOC110610963, LOC110620030, LOC110620346, LOC110622408, LOC110627418, LOC110628104, LOC110628780, LOC110629147, LOC110630515, Manes.02G123000.v8.1